A KEGG organism pathway
Organism: Thrips palmi (melon thrips) (Eukaryotes > Animals > Insects > other Insecta)
The steps and any description are KEGG's general ones. This genome's genes are matched to them by orthology.

Interactions and regulation (reference wiring, genes placed by orthology)
- aos inhibits Egfr.
- Egfr activates drk.
- Sos binds drk.
- Ras85D/117642186 [KRAS] binds drk.
- Ras85D/117642186 [KRAS] activates 117641560 [BRAF].
- 117641560 [BRAF] phosphorylates Dsor1.

Genes
- spir (117639553): spire [K02098]
- aos (117644557): protein giant-lens (argos) [K02104]
- 117645006: piwi-like protein Ago3 isoform X1 [K02156]
- 117646660: piwi-like protein Siwi [K02156]
- 117652380: piwi-like protein Siwi [K02156]
- br (117646657): broad-complex core protein [K02174]
- 117646735: beta-1,3-galactosyltransferase brn [K02175; EC 2.4.1.62, 2.4.1.-]
- 117652954: bruno [K02177]
- capu (117646136): formin 2 [K02184]
- N (117639964): Notch 1 [K02599]
- Sos (117641737): protein son of sevenless [K03099]
- sqd (117640359): RNA-binding protein squid isoform X1 [K03102]
- Egfr (117653548): epidermal growth factor receptor isoform X1 [K04361; EC 2.7.10.1]
- drk (117646031): protein enhancer of sevenless 2B [K04364]
- 117641560: raf homolog serine/threonine-protein kinase Raf [K04365; EC 2.7.11.1]
- Dsor1 (117645021): dual specificity mitogen-activated protein kinase kinase dSOR1 [K04368; EC 2.7.12.2]
- 117642186: ras-like protein [K07827]
- Ras85D (117648016): GTPase HRas [K07827]

The pathway described above: Dorso-ventral axis formation - Thrips palmi (melon thrips)
KEGG pathway tpal04320
Class: Organismal Systems > Development and regeneration
